Pathway: Phenylalanine, tyrosine and tryptophan biosynthesis - Indolivaga capnocytophagoides SMU001
KEGG pathway icn00400
Organism: Indolivaga capnocytophagoides SMU001
Projected from a reference pathway through KEGG orthologs, so not all of it need apply to this organism.
Only part of this genome's gene assignments is listed here.
Class: Metabolism > Amino acid metabolism

Reactions
2-Dehydro-3-deoxy-D-arabino-heptonate 7-phosphate => 3-Dehydroquinate. 2-Dehydro-3-deoxy-D-arabino-heptonate 7-phosphate <=> 3-Dehydroquinate + Orthophosphate (R03083, EC 4.2.3.4). Catalysed by 3-dehydroquinate synthase: aroB (DCPSUM001_09410).
Phenylpyruvate <=> L-Phenylalanine. L-Phenylalanine + 2-Oxoglutarate <=> Phenylpyruvate + L-Glutamate (R00694, EC 2.6.1.9). Catalysed by histidinol-phosphate aminotransferase: hisC_1 (DCPSUM001_01710), hisC_2 (DCPSUM001_36920).
3-(4-Hydroxyphenyl)pyruvate <=> L-Tyrosine. L-Tyrosine + 2-Oxoglutarate <=> 3-(4-Hydroxyphenyl)pyruvate + L-Glutamate (R00734, EC 2.6.1.9). Catalysed by histidinol-phosphate aminotransferase: hisC_1, hisC_2.
